Organism: Brassica rapa FPsc
Source: Brapa_FPscCyc table of 20180702 (computationally predicted pathway/genome database)

Steps:
1. glycerone phosphate + NAD(P)H + H+ => sn-glycerol 3-phosphate + NAD(P)+ (EC 1.1.1.94)
   enzyme: glycerol-3-phosphate dehydrogenase, encoded by Brara.D01081, Brara.G01487
2. an acyl-[acyl-carrier protein] + sn-glycerol 3-phosphate => a 2-lysophosphatidate + a soluble [acyl-carrier protein] (EC 2.3.1.15)
   enzyme: acyl-acp:sn-glycerol-3-phosphate 1-O-acyltransferase, encoded by Brara.E01731, Brara.H00582, Brara.I02607
3. a 2-lysophosphatidate + an acyl-[acyl-carrier protein] => a phosphatidate + a soluble [acyl-carrier protein] (EC 2.3.1.51)
   no enzyme is linked to this step in the database
4. CTP + a phosphatidate + H+ => a CDP-diacylglycerol + diphosphate (EC 2.7.7.41)
   enzyme: CTP:phosphatidate cytidyltransferase, encoded by Brara.A01253, Brara.A01664, Brara.C02284, Brara.D00149, Brara.F01737, Brara.I01454, Brara.I03707, Brara.I04093, Brara.I04183, Brara.K00589
5. a CDP-diacylglycerol + sn-glycerol 3-phosphate => CMP + a phosphatidylglycerophosphate + H+ (EC 2.7.8.5)
   enzyme: phosphatidylglycerophosphate synthase, encoded by Brara.C02009, Brara.D00432, Brara.G00730, Brara.G01656, Brara.I03768
6. a phosphatidylglycerophosphate + H2O => a phosphatidylglycerol + phosphate (EC 3.1.3.27)
   enzyme: phosphatidylglycerophosphatase, encoded by Brara.C01788, Brara.D02155, Brara.E00877, Brara.G01819, Brara.J01090

Genes (25): Brara.D01081, Brara.G01487, Brara.E01731, Brara.H00582, Brara.I02607, Brara.A01253, Brara.A01664, Brara.C02284, Brara.D00149, Brara.F01737, Brara.I01454, Brara.I03707, Brara.I04093, Brara.I04183, Brara.K00589, Brara.C02009, Brara.D00432, Brara.G00730, Brara.G01656, Brara.I03768, Brara.C01788, Brara.D02155, Brara.E00877, Brara.G01819, Brara.J01090

Pathway name: phosphatidylglycerol biosynthesis I (plastidic)

Identifier: PWY4FS-7
Pathway class: Phosphatidylglycerol Biosynthesis
Sub-pathways: CDP-diacylglycerol biosynthesis II
Evidence in the reference record: computational

Summary (from the reference record of this pathway):
This pathway occurs in the plastid. Plastid envelop and thylakoid membranes are predominated by glycolipids. Phosphatidylglycerol is the the only phospholipid found in chloroplast thylakoids, and is critical for the structural and functional integrity of the thylakoid membranes. In this pathway, phosphatidylglycerol is assembled de novo from the newly synthesized fatty acids (acyl-ACPs) within the plastid. It is also referred as the prokaryotic pathway. In Arabidopsis, this pathway accounts for about 85% of phosphatidylglycerol in the plastid.
